Inorganic Ion Transport and Metabolism in Helcococcus sueciensis DSM 17243
Subsystem of EMBL GEMs Helcococcus sueciensis DSM 17243, a genome-scale metabolic model of Helcococcus sueciensis DSM 17243. It holds 17 reactions and 5 genes.
The model file names no subsystems; reactions are grouped by the subsystem or pathway that their identifiers have in BiGG, VMH, KEGG or MetaCyc, so a group may be only a fragment of its pathway.

reaction | equation | compartment | EC | gene rule | PMID
Chloride transport out via proton antiport (2:1) (periplasm) | H+ [cytosol] + 2 Chloride [periplasm] → 2 Chloride [cytosol] + H+ [periplasm] | several | - | WP_084510031.1 | -
Iron (Fe+2) transport out via proton antiport (periplasm) | Fe2+ [cytosol] + H+ [periplasm] → H+ [cytosol] + Fe2+ [periplasm] | several | - | WP_027347940.1 | -
Ferroxidase | 4 Fe2+ + 4 H+ + O2 → 4 Fe3+ + 2 H2O | periplasm | 1.16.3.1 | - | -
Magnesium (Mg+2) ABC transporter (ubtake, periplasm) | ATP [cytosol] + H2O [cytosol] + Magnesium [periplasm] → ADP [cytosol] + H+ [cytosol] + Magnesium [cytosol] + Phosphate [cytosol] | several | 3.6.3.2 | WP_027348320.1 or WP_051177424.1 | -
Manganese (Mn+2) transport out via proton antiport (periplasm) | Mn2+ [cytosol] + H+ [periplasm] → H+ [cytosol] + Mn2+ [periplasm] | several | - | WP_027347940.1 | -
Ammonia reversible transport (periplasm) | Ammonium [periplasm] ⇌ Ammonium [cytosol] | several | - | none (spontaneous) | -
O2 transport via diffusion (periplasm) | O2 [periplasm] ⇌ O2 [cytosol] | several | - | none (spontaneous) | -
Phosphate transport via ABC system (uptake, periplasm) | ATP [cytosol] + H2O [cytosol] + Phosphate [periplasm] → ADP [cytosol] + H+ [cytosol] + 2 Phosphate [cytosol] | several | 3.6.3.27 | - | -
Cadmium (Cd+2) transport out via proton antiport (periplasm) | Cadmium [cytosol] + H+ [periplasm] → H+ [cytosol] + Cadmium [periplasm] | several | - | WP_027347940.1 | -
Cadmium (+2) transport in via permease (no H+) | Cadmium [periplasm] → Cadmium [cytosol] | several | - | - | -
Cobalt (Co+2) transport out via proton antiport (periplasm) | Co2+ [cytosol] + H+ [periplasm] → H+ [cytosol] + Co2+ [periplasm] | several | - | WP_027347940.1 | -
Cobalt transport in via permease (no H+) | Co2+ [periplasm] → Co2+ [cytosol] | several | - | - | -
Nickle (Ni+2) transport out via proton antiport (periplasm) | Nickel [cytosol] + H+ [periplasm] → H+ [cytosol] + Nickel [periplasm] | several | - | WP_027347940.1 | -
Nickel transport via ABC system (uptake, periplasm) | ATP [cytosol] + H2O [cytosol] + Nickel [periplasm] → ADP [cytosol] + H+ [cytosol] + Nickel [cytosol] + Phosphate [cytosol] | several | 3.6.3.24 | WP_027348320.1 | -
Zinc (Zn+2) ABC transporter, efflux (periplasm) | ATP [cytosol] + H2O [cytosol] + Zinc [cytosol] → ADP [cytosol] + H+ [cytosol] + Phosphate [cytosol] + Zinc [periplasm] | several | 3.6.3.5 | WP_027347909.1 | -
Zinc transport in via permease (no H+) | Zinc [periplasm] → Zinc [cytosol] | several | - | - | -
Zinc (Zn+2) transport out via proton antiport (periplasm) | Zinc [cytosol] + H+ [periplasm] → H+ [cytosol] + Zinc [periplasm] | several | - | WP_027347940.1 | -